A KEGG organism pathway
Organism: Borreliella bissettii (Prokaryotes > Bacteria > Spirochaetota > Borreliella)
Genes are placed on KEGG's reference pathway by orthology. The organism may not use every step.
Only part of this genome's gene assignments is listed here.

Reaction sequence 1
Step 1: UMP <=> UDP. ATP + UMP <=> ADP + UDP (R00158, EC 2.7.4.22). Catalysed by uridylate kinase: BbiDN127_0574.
Step 2: UDP <=> UTP. ATP + UDP <=> ADP + UTP (R00156, EC 2.7.4.6). Catalysed by nucleoside-diphosphate kinase: ndk (BbiDN127_0469).
Step 3: UTP => CTP. ATP + UTP + Ammonia <=> ADP + Orthophosphate + CTP (R00571, EC 6.3.4.2). Catalysed by CTP synthase: pyrG (BbiDN127_0578). Alternatively: ATP + UTP + L-Glutamine + H2O <=> ADP + Orthophosphate + CTP + L-Glutamate (R00573, EC 6.3.4.2). Catalysed by CTP synthase: pyrG.
Step 4: CTP <=> CDP. ATP + CDP <=> ADP + CTP (R00570, EC 2.7.4.6). Catalysed by nucleoside-diphosphate kinase: ndk.

Reaction sequence 2 (genes listed for only part of it)
Step 1: UDP => dUDP. Reaction R02018.
Step 2: dUDP <=> dUTP. ATP + dUDP <=> ADP + dUTP (R02331, EC 2.7.4.6). Catalysed by nucleoside-diphosphate kinase: ndk.
Step 3: dUTP => dUMP. Reaction R02100.
Step 4: dUMP => dTMP. 5,10-Methylenetetrahydrofolate + dUMP + NADPH + H+ <=> Tetrahydrofolate + dTMP + NADP+ (R06613, EC 2.1.1.148). Catalysed by thymidylate synthase (FAD): thyX (BbiDN127_A0070).
Step 5: dTMP => dTDP. ATP + dTMP <=> ADP + dTDP (R02094, EC 2.7.4.9). Catalysed by dTMP kinase: tmk (BbiDN127_0809).
Step 6: dTDP <=> dTTP. ATP + dTDP <=> ADP + dTTP (R02093, EC 2.7.4.6). Catalysed by nucleoside-diphosphate kinase: ndk.

Further reactions
Uridine => UMP. ATP + Uridine <=> ADP + UMP (R00964, EC 2.7.1.48). Catalysed by uridine kinase: udk (BbiDN127_0015).
Uridine => UMP. UTP + Uridine <=> UDP + UMP (R00967). Catalysed by uridine kinase: udk.
Uridine => UMP. GTP + Uridine <=> GDP + UMP (R00968, EC 2.7.1.48). Catalysed by uridine kinase: udk.
Uridine => UMP. ITP + Uridine <=> IDP + UMP (R00970). Catalysed by uridine kinase: udk.
Uridine => UMP. dGTP + Uridine <=> dGDP + UMP (R01880). Catalysed by uridine kinase: udk.
Uridine => UMP. dTTP + Uridine <=> dTDP + UMP (R02097). Catalysed by uridine kinase: udk.
Uridine => UMP. dCTP + Uridine <=> dCDP + UMP (R02327). Catalysed by uridine kinase: udk.
Uridine => UMP. dUTP + Uridine <=> dUDP + UMP (R02332). Catalysed by uridine kinase: udk.
dUMP => dUDP. ATP + dUMP <=> ADP + dUDP (R02098, EC 2.7.4.9). Catalysed by dTMP kinase: tmk.
Deoxyuridine => dUMP. ATP + Deoxyuridine <=> ADP + dUMP (R02099, EC 2.7.1.21). Catalysed by thymidine kinase: tdk (BbiDN127_0807).
Thymidine => dTMP. ATP + Thymidine <=> ADP + dTMP (R01567, EC 2.7.1.21). Catalysed by thymidine kinase: tdk.
Cytidine => CMP. ATP + Cytidine <=> ADP + CMP (R00513, EC 2.7.1.48). Catalysed by uridine kinase: udk.
Cytidine => CMP. UTP + Cytidine <=> UDP + CMP (R00516). Catalysed by uridine kinase: udk.
CMP <=> CDP. ATP + CMP <=> ADP + CDP (R00512, EC 2.7.4.25). Catalysed by CMP/dCMP kinase: cmk (BbiDN127_0127), cmk (BbiDN127_0835).
dCDP <=> dCTP. ATP + dCDP <=> ADP + dCTP (R02326, EC 2.7.4.6). Catalysed by nucleoside-diphosphate kinase: ndk.
dCMP <=> dCDP. ATP + dCMP <=> ADP + dCDP (R01665, EC 2.7.4.25). Catalysed by CMP/dCMP kinase: cmk.
2'-Deoxy-5-hydroxymethylcytidine-5'-diphosphate => 2'-Deoxy-5-hydroxymethylcytidine-5'-triphosphate. 2'-Deoxy-5-hydroxymethylcytidine-5'-diphosphate + ATP <=> 2'-Deoxy-5-hydroxymethylcytidine-5'-triphosphate + ADP (R00139, EC 2.7.4.6). Catalysed by nucleoside-diphosphate kinase: ndk.
Deoxycytidine => Deoxyuridine. Deoxycytidine + H2O <=> Deoxyuridine + Ammonia (R02485, EC 3.5.4.5). Catalysed by cytidine deaminase: cdd (BbiDN127_0626).
Cytidine => CMP. GTP + Cytidine <=> GDP + CMP (R00517, EC 2.7.1.48). Catalysed by uridine kinase: udk.
Cytidine => CMP. dATP + Cytidine <=> dADP + CMP (R01548). Catalysed by uridine kinase: udk.
Cytidine => Uridine. Cytidine + H2O <=> Uridine + Ammonia (R01878, EC 3.5.4.5). Catalysed by cytidine deaminase: cdd.
Cytidine => CMP. dGTP + Cytidine <=> dGDP + CMP (R02091). Catalysed by uridine kinase: udk.
Cytidine => CMP. dCTP + Cytidine <=> dCDP + CMP (R02371). Catalysed by uridine kinase: udk.
Cytidine => CMP. dUTP + Cytidine <=> dUDP + CMP (R02372). Catalysed by uridine kinase: udk.
2',3'-Cyclic UMP => 3'-UMP. 2',3'-Cyclic UMP + H2O <=> 3'-UMP (R03538, EC 3.1.4.16). Catalysed by 2',3'-cyclic-nucleotide 2'-phosphodiesterase: BbiDN127_0510.
2',3'-Cyclic CMP => 3'-CMP. 2',3'-Cyclic CMP + H2O <=> 3'-CMP (R03929, EC 3.1.4.16). Catalysed by 2',3'-cyclic-nucleotide 2'-phosphodiesterase: BbiDN127_0510.

The pathway described above: Pyrimidine metabolism - Borreliella bissettii
KEGG pathway bbs00240
Class: Metabolism > Nucleotide metabolism

Modules complete in this genome
Pyrimidine ribonucleotide biosynthesis, UMP => UDP/UTP,CDP/CTP (M00052)
